A KEGG organism pathway
Organism: Halanaerobium praevalens (Prokaryotes > Bacteria > Clostridia > Halanaerobium)
Projected from a reference pathway through KEGG orthologs, so not all of it need apply to this organism.

Genes:
- Hprae_1104: aminopeptidase C [K01372; EC 3.4.22.40]
- Hprae_0092: histidine ammonia-lyase [K01745; EC 4.3.1.3]

The pathway described above: Cornified envelope formation - Halanaerobium praevalens
KEGG pathway hpk04382
Class: Organismal Systems > Development and regeneration
